KANK3
Organism: Homo sapiens
Evidence: text mining, prediction, high-throughput screens or automatic expansion of pathway diagrams; not curated as such by hand
Identifier: Q6NY19
Protein name: KN motif and ankyrin repeat domain-containing protein 3

Text-mined or predicted regulation:
1. Transcription factors without a cited paper, each regulates transcription of KANK3: CEBPA, CTCF, EGR1, ESR1, TFAP2C [PAZAR, DoRothEA confidence D]; EP300, FOXA1 [ENCODE-distal]; FOS [HOCOMOCO, PAZAR, DoRothEA confidence C]; PBX3 [ENCODE-proximal]